EMBL GEMs Rhodoluna lacicola MWH Ta8: Polyprenyl Metabolism
Organism: Rhodoluna lacicola MWH Ta8
4 reactions and 1 gene.
The model file names no subsystems; reactions are grouped by the subsystem or pathway that their identifiers have in BiGG, VMH, KEGG or MetaCyc, so a group may be only a fragment of its pathway.

- Farnesyl diphosphate + 7 Isopentenyl diphosphate -> 7 Diphosphate + (E,E,E,E,E,E,E,Z,Z) Decaprenyl diphosphate in the cytosol. DCPDPS, no gene assigned.
- Isopentenyl diphosphate + (E,E,E,E,E,E,E,Z,Z) Decaprenyl diphosphate -> Diphosphate + Undecaprenyl diphosphate in the cytosol. UDPDPS2, encoded by WP_038502272.1.
- Farnesyl diphosphate + 7 Isopentenyl diphosphate -> 7 Diphosphate + All trans Decaprenyl diphosphate in the cytosol. Decaprenyl synthase (EC 2.5.1.91), no gene assigned.
- Isopentenyl diphosphate + All trans Decaprenyl diphosphate -> Diphosphate + Undecaprenyl diphosphate in the cytosol. Undecaprenyl-diphosphate synthase, encoded by WP_038502272.1.